Glycine, serine, alanine, and threonine metabolism in Leisingera daeponensis DSM 23529
Subsystem of EMBL GEMs Leisingera daeponensis DSM 23529, a genome-scale metabolic model of Leisingera daeponensis DSM 23529. It holds 4 reactions and 5 genes.
The model file names no subsystems; reactions are grouped by the subsystem or pathway that their identifiers have in BiGG, VMH, KEGG or MetaCyc, so a group may be only a fragment of its pathway.

reaction | equation | compartment | EC | gene rule | PMID
Glycine C acetyltransferase  irreversible | L-2-Amino-3-oxobutanoate + Coenzyme A -> Acetyl-CoA + Glycine | cytosol | 2.3.1.37 | WP_027245083.1 | -
HSDx | L-Homoserine + Nicotinamide adenine dinucleotide <-> L-Aspartate 4-semialdehyde + H+ + Nicotinamide adenine dinucleotide - reduced | cytosol | 1.1.1.3 | WP_027243460.1 | -
L-allo-Threonine Aldolase | L-Allo-threonine -> Acetaldehyde + Glycine | cytosol | 4.1.2.5 | WP_027244200.1 or WP_027244450.1 or WP_027245454.1 | -
Threonine aldolase | L-Threonine -> Acetaldehyde + Glycine | cytosol | 4.1.2.5 | WP_027244200.1 or WP_027244450.1 or WP_027245454.1 | -